A KEGG organism pathway
Organism: Coriobacterium glomerans (Prokaryotes > Bacteria > Actinomycetota > Coriobacterium)
Derived from the reference map by orthology, which does not show that the pathway is active here.
Only part of this genome's gene assignments is listed here.

Genes
Corgl_1052: RNAse III [K03685; EC 3.1.26.3]

This pathway is Ribosome biogenesis in eukaryotes - Coriobacterium glomerans.
KEGG pathway cgo03008
Class: Genetic Information Processing > Translation
